# Arabinogalactan biosynthesis - Mycobacterium - Corynebacterium sp. SCR221107
KEGG pathway cors00572
Organism: Corynebacterium sp. SCR221107 (Prokaryotes > Bacteria > Actinomycetota > Corynebacterium)
Genes are placed on KEGG's reference pathway by orthology. The organism may not use every step.
Class: Metabolism > Glycan biosynthesis and metabolism

Galactofuranan biosynthesis, decaprenyl phosphate + UDP-GlcNAc (+ dTDP-Rha/UDP-Galf) => GL-5 (module M00888, complete in this genome):
(1) Decaprenol phosphate + UDP-N-acetyl-D-glucosamine => GlcNAc-pyrophosphoryldecaprenol. UDP-N-acetyl-D-glucosamine + Decaprenol phosphate <=> UMP + GlcNAc-pyrophosphoryldecaprenol (R12075, EC 2.7.8.35). Catalysed by UDP-GlcNAc:undecaprenyl-phosphate/decaprenyl-phosphate GlcNAc-1-phosphate transferase: PAB09_05745.
(2) GlcNAc-pyrophosphoryldecaprenol + dTDP-L-rhamnose => Rhamnosyl-N-acetyl-glucosaminyl-decaprenyl diphosphate. dTDP-L-rhamnose + GlcNAc-pyrophosphoryldecaprenol <=> dTDP + Rhamnosyl-N-acetyl-glucosaminyl-decaprenyl diphosphate (R12077, EC 2.4.1.289). Catalysed by N-acetylglucosaminyl-diphospho-decaprenol L-rhamnosyltransferase: PAB09_03100.
(3) Rhamnosyl-N-acetyl-glucosaminyl-decaprenyl diphosphate + UDP-alpha-D-galactofuranose => Glycolipid 3. UDP-alpha-D-galactofuranose + Rhamnosyl-N-acetyl-glucosaminyl-decaprenyl diphosphate <=> UDP + Glycolipid 3 (R12078, EC 2.4.1.287). Catalysed by rhamnopyranosyl-N-acetylglucosaminyl-diphospho-decaprenol beta-1,3/1,4-galactofuranosyltransferase: PAB09_00860.
(4) Glycolipid 3 => Glycolipid 4. UDP-alpha-D-galactofuranose + Glycolipid 3 <=> UDP + Glycolipid 4 (R12079, EC 2.4.1.287). Catalysed by rhamnopyranosyl-N-acetylglucosaminyl-diphospho-decaprenol beta-1,3/1,4-galactofuranosyltransferase: PAB09_00860.
(5) Glycolipid 4 => Glycolipid 5. UDP-alpha-D-galactofuranose + Glycolipid 4 <=> UDP + Glycolipid 5 (R12080, EC 2.4.1.288). Catalysed by galactofuranosylgalactofuranosylrhamnosyl-N-acetylglucosaminyl-diphospho-decaprenol beta-1,5/1,6-galactofuranosyltransferase: PAB09_12170.

Further reactions:
  AGP + Trehalose monomycolate => mAGP. Trehalose monomycolate + AGP <=> alpha,alpha-Trehalose + mAGP (R13278, EC 2.3.1.-). Catalysed by diacylglycerol O-acyltransferase / trehalose O-mycolyltransferase / mycolyltransferase Ag85: PAB09_12150.

Other genes on the map:
  PAB09_00825: galactan 5-O-arabinofuranosyltransferase [K13686; EC 2.4.2.46]
  PAB09_12155: hypothetical protein [K13687; EC 2.4.2.-]
  PAB09_07810: glycosyltransferase family 87 protein [K16647; EC 2.4.2.47]
  PAB09_11985: alpha-(1->3)-arabinofuranosyltransferase family protein [K16648; EC 2.4.2.-]
  PAB09_03095: LCP family protein [K27775]

Modules complete in this genome:
  Galactofuranan biosynthesis, decaprenyl phosphate + UDP-GlcNAc (+ dTDP-Rha/UDP-Galf) => GL-5 (M00888)
